EMBL GEMs Mycobacterium marinum E11: Histidine metabolism
Organism: Mycobacterium marinum E11
11 reactions and 13 genes.
The model file names no subsystems; reactions are grouped by the subsystem or pathway that their identifiers have in BiGG, VMH, KEGG or MetaCyc, so a group may be only a fragment of its pathway.

1. Allantoate amidinohydrolase  reversible (ALLTAHr), EC 3.5.3.4
   Allantoate + H2O ⇌ (-)-Ureidoglycolate + Urea  (cytosol)
   Genes: alc

2. Phosphoribosylpyrophosphate synthetase (PRPPS), EC 2.7.6.1
   ATP + Alpha-D-Ribose 5-phosphate ⇌ AMP + H+ + 5-Phospho-alpha-D-ribose 1-diphosphate  (cytosol)
   Genes: MMARE11_RS21215

3. ATP phosphoribosyltransferase (ATPPRT), EC 2.4.2.17
   ATP + 5-Phospho-alpha-D-ribose 1-diphosphate → Diphosphate + 1-(5-Phosphoribosyl)-ATP  (cytosol)
   Genes: hisG

4. Phosphoribosyl-ATP pyrophosphatase (PRATPP), EC 3.6.1.31
   H2O + 1-(5-Phosphoribosyl)-ATP → H+ + Diphosphate + 1-(5-Phosphoribosyl)-AMP  (cytosol)
   Genes: MMARE11_RS14920

5. Phosphoribosyl-AMP cyclohydrolase (PRAMPC), EC 3.5.4.19
   H2O + 1-(5-Phosphoribosyl)-AMP → 1-(5-Phosphoribosyl)-5-[(5-phosphoribosylamino)methylideneamino]imidazole-4-carboxamide  (cytosol)
   Genes: hisI

6. 1-(5-phosphoribosyl)-5-[(5-phosphoribosylamino)methylideneamino)imidazole-4-carboxamide isomerase (PRMICI), EC 5.3.1.16
   1-(5-Phosphoribosyl)-5-[(5-phosphoribosylamino)methylideneamino]imidazole-4-carboxamide ⇌ 5-[(5-phospho-1-deoxyribulos-1-ylamino)methylideneamino]-1-(5-phosphoribosyl)imidazole-4-carboxamide  (cytosol)
   Genes: priA

7. Imidazole-glycerol-3-phosphate synthase (IG3PS), EC 4.1.3.-
   L-Glutamine + 5-[(5-phospho-1-deoxyribulos-1-ylamino)methylideneamino]-1-(5-phosphoribosyl)imidazole-4-carboxamide → 5-Amino-1-(5-Phospho-D-ribosyl)imidazole-4-carboxamide + D-erythro-1-(Imidazol-4-yl)glycerol 3-phosphate + L-Glutamate + H+  (cytosol)
   Genes: hisF

8. Imidazoleglycerol-phosphate dehydratase (IGPDH), EC 4.2.1.19
   D-erythro-1-(Imidazol-4-yl)glycerol 3-phosphate → H2O + 3-(Imidazol-4-yl)-2-oxopropyl phosphate  (cytosol)
   Genes: hisB

9. Histidinol-phosphate transaminase (HSTPT), EC 2.6.1.9
   L-Glutamate + 3-(Imidazol-4-yl)-2-oxopropyl phosphate → 2-Oxoglutarate + L-Histidinol phosphate  (cytosol)
   Genes: cobC or MMARE11_RS11450 or MMARE11_RS25510

10. Histidinol-phosphatase (HISTP), EC 3.1.3.15
   H2O + L-Histidinol phosphate → L-Histidinol + Phosphate  (cytosol)
   Genes: hisN

11. Histidinol dehydrogenase (HISTD), EC 1.1.1.23
   H2O + L-Histidinol + 2 Nicotinamide adenine dinucleotide → 3 H+ + L-Histidine + 2 Nicotinamide adenine dinucleotide - reduced  (cytosol)
   Genes: hisD

Genes: alc, hisG, hisD, hisN, cobC, MMARE11_RS11450, MMARE11_RS25510, hisF, hisB, hisI, MMARE11_RS14920, priA, MMARE11_RS21215